Organism: Balaeniceps rex. Proteins placed by automatic annotation (unreviewed entries).

Other members. Genes: Plpp5 (BALREX_R06377, A0A7L2UM11), Plpp1 (BALREX_R08392, A0A7L2USV3)

Pathway: phospholipid metabolism (lipid metabolism) in Balaeniceps rex.
